Galactose metabolism in Prevotella amnii DNF00058

Class: Carbohydrate metabolism. Proteins placed by automatic annotation (unreviewed entries).

Member: UDP-glucose 4-epimerase (EC 5.1.3.2). Genes: HMPREF9302_03420 (A0A096AZK1)
  UDP-alpha-D-glucose = UDP-alpha-D-galactose [RHEA:22168]
